# Lipoic acid metabolism - Reinekea forsetii
KEGG pathway rfo00785
Organism: Reinekea forsetii (Prokaryotes > Bacteria > other Gammaproteobacteria > Reinekea)
Genes are placed on KEGG's reference pathway by orthology. The organism may not use every step.
Class: Metabolism > Metabolism of cofactors and vitamins

Pyruvate oxidation, pyruvate => acetyl-CoA (module M00307, complete in this genome):
(1) Pyruvate + Thiamin diphosphate => 2-(alpha-Hydroxyethyl)thiamine diphosphate. Pyruvate + Thiamin diphosphate <=> 2-(alpha-Hydroxyethyl)thiamine diphosphate + CO2 (R00014, EC 1.2.4.1). Catalysed by pyruvate dehydrogenase E1 component subunit alpha: REIFOR_01831; pyruvate dehydrogenase E1 component subunit beta: REIFOR_01830; pyruvate dehydrogenase E1 component: REIFOR_02283.
(2) 2-(alpha-Hydroxyethyl)thiamine diphosphate + Enzyme N6-(lipoyl)lysine <=> [Dihydrolipoyllysine-residue acetyltransferase] S-acetyldihydrolipoyllysine + Thiamin diphosphate (R03270, EC 1.2.4.1). Catalysed by pyruvate dehydrogenase E1 component subunit alpha: REIFOR_01831; pyruvate dehydrogenase E1 component subunit beta: REIFOR_01830; pyruvate dehydrogenase E1 component: REIFOR_02283.
(3) [Dihydrolipoyllysine-residue acetyltransferase] S-acetyldihydrolipoyllysine => Acetyl-CoA + Enzyme N6-(dihydrolipoyl)lysine. Acetyl-CoA + Enzyme N6-(dihydrolipoyl)lysine <=> CoA + [Dihydrolipoyllysine-residue acetyltransferase] S-acetyldihydrolipoyllysine (R02569, EC 2.3.1.12). Catalysed by pyruvate dehydrogenase E2 component (dihydrolipoyllysine-residue acetyltransferase): REIFOR_02284.
* Alternative to steps 1-3: Pyruvate => Acetyl-CoA. Pyruvate + CoA + NAD+ <=> Acetyl-CoA + CO2 + NADH + H+ (R00209, EC 1.2.1.104). Catalysed by pyruvate dehydrogenase E1 component subunit alpha: REIFOR_01831; pyruvate dehydrogenase E1 component subunit beta: REIFOR_01830; pyruvate dehydrogenase E1 component: REIFOR_02283; dihydrolipoyl dehydrogenase: REIFOR_01566, REIFOR_01880; pyruvate dehydrogenase E2 component (dihydrolipoyllysine-residue acetyltransferase): REIFOR_02284.
(4) Enzyme N6-(dihydrolipoyl)lysine <=> Enzyme N6-(lipoyl)lysine. Enzyme N6-(dihydrolipoyl)lysine + NAD+ <=> Enzyme N6-(lipoyl)lysine + NADH + H+ (R07618, EC 1.8.1.4). Catalysed by dihydrolipoyl dehydrogenase: REIFOR_01566, REIFOR_01880.

Lipoic acid biosynthesis, plants and bacteria, octanoyl-ACP => dihydrolipoyl-E2/H (module M00881, complete in this genome):
(1) Octanoyl-[acp] => [Lipoyl-carrier protein E2]-N6-octanoyl-L-lysine. Octanoyl-[acp] + Lipoyl-carrier protein E2 <=> [Lipoyl-carrier protein E2]-N6-octanoyl-L-lysine + Acyl-carrier protein (R12427, EC 2.3.1.181). Catalysed by lipoyl(octanoyl) transferase: REIFOR_02634.
(2) [Lipoyl-carrier protein E2]-N6-octanoyl-L-lysine => Enzyme N6-(dihydrolipoyl)lysine. [Lipoyl-carrier protein E2]-N6-octanoyl-L-lysine + [Fe-S] cluster scaffold protein carrying a [4Fe-4S]2+ cluster + 2 S-Adenosyl-L-methionine + 2 Reduced [2Fe-2S] ferredoxin + 8 H+ <=> Enzyme N6-(dihydrolipoyl)lysine + [Fe-S] cluster scaffold protein + 2 Hydrogen sulfide + 4 Fe2+ + 2 L-Methionine + 2 5'-Deoxyadenosine + 2 Oxidized [2Fe-2S] ferredoxin (R12423, EC 2.8.1.8). Catalysed by lipoyl synthase: REIFOR_00548.
(3) From the substrate of step 1: Octanoyl-[acp] => [Glycine cleavage system H]-N6-octanoyl-L-lysine. Octanoyl-[acp] + Glycine cleavage system H <=> [Glycine cleavage system H]-N6-octanoyl-L-lysine + Acyl-carrier protein (R12428, EC 2.3.1.181). Catalysed by lipoyl(octanoyl) transferase: REIFOR_02634.
(4) [Glycine cleavage system H]-N6-octanoyl-L-lysine => Dihydrolipoylprotein. [Glycine cleavage system H]-N6-octanoyl-L-lysine + [Fe-S] cluster scaffold protein carrying a [4Fe-4S]2+ cluster + 2 S-Adenosyl-L-methionine + 2 Reduced [2Fe-2S] ferredoxin + 8 H+ <=> Dihydrolipoylprotein + [Fe-S] cluster scaffold protein + 2 Hydrogen sulfide + 4 Fe2+ + 2 L-Methionine + 2 5'-Deoxyadenosine + 2 Oxidized [2Fe-2S] ferredoxin (R12424, EC 2.8.1.8). Catalysed by lipoyl synthase: REIFOR_00548.

Glycine cleavage system (module M00621, complete in this genome):
(1) Glycine + Lipoylprotein <=> [Protein]-S8-aminomethyldihydrolipoyllysine + CO2 (R03425, EC 1.4.4.2). Catalysed by glycine cleavage system P protein (glycine dehydrogenase): REIFOR_02106.
(2) [Protein]-S8-aminomethyldihydrolipoyllysine + Tetrahydrofolate <=> Dihydrolipoylprotein + 5,10-Methylenetetrahydrofolate + Ammonia (R04125, EC 2.1.2.10). Catalysed by glycine cleavage system T protein (aminomethyltransferase): REIFOR_02104.
(3) Dihydrolipoylprotein <=> Lipoylprotein. Dihydrolipoylprotein + NAD+ <=> Lipoylprotein + NADH + H+ (R03815, EC 1.8.1.4). Catalysed by dihydrolipoyl dehydrogenase: REIFOR_01566, REIFOR_01880.
(4) From the substrate of step 2: Glycine + Tetrahydrofolate => Ammonia + 5,10-Methylenetetrahydrofolate. Glycine + Tetrahydrofolate + NAD+ <=> 5,10-Methylenetetrahydrofolate + Ammonia + CO2 + NADH + H+ (R01221, EC 1.4.1.27). Catalysed by glycine cleavage system P protein (glycine dehydrogenase): REIFOR_02106; dihydrolipoyl dehydrogenase: REIFOR_01566, REIFOR_01880; glycine cleavage system T protein (aminomethyltransferase): REIFOR_02104; glycine cleavage system H protein: REIFOR_02105.

Further reactions:
* 2-Oxoglutarate + Thiamin diphosphate => 3-Carboxy-1-hydroxypropyl-ThPP. 2-Oxoglutarate + Thiamin diphosphate <=> 3-Carboxy-1-hydroxypropyl-ThPP + CO2 (R00621, EC 1.2.4.2). Catalysed by 2-oxoglutarate dehydrogenase E1 component: REIFOR_01564.
* 3-Carboxy-1-hydroxypropyl-ThPP + Enzyme N6-(lipoyl)lysine <=> [Dihydrolipoyllysine-residue succinyltransferase] S-succinyldihydrolipoyllysine + Thiamin diphosphate (R03316, EC 1.2.4.2). Catalysed by 2-oxoglutarate dehydrogenase E1 component: REIFOR_01564.
* [Dihydrolipoyllysine-residue succinyltransferase] S-glutaryldihydrolipoyllysine => Enzyme N6-(dihydrolipoyl)lysine + Glutaryl-CoA. Glutaryl-CoA + Enzyme N6-(dihydrolipoyl)lysine <=> CoA + [Dihydrolipoyllysine-residue succinyltransferase] S-glutaryldihydrolipoyllysine (R02571, EC 2.3.1.61). Catalysed by 2-oxoglutarate dehydrogenase E2 component (dihydrolipoamide succinyltransferase): REIFOR_01565.
* [Dihydrolipoyllysine-residue succinyltransferase] S-succinyldihydrolipoyllysine => Succinyl-CoA + Enzyme N6-(dihydrolipoyl)lysine. Succinyl-CoA + Enzyme N6-(dihydrolipoyl)lysine <=> CoA + [Dihydrolipoyllysine-residue succinyltransferase] S-succinyldihydrolipoyllysine (R02570, EC 2.3.1.61). Catalysed by 2-oxoglutarate dehydrogenase E2 component (dihydrolipoamide succinyltransferase): REIFOR_01565.

Modules complete in this genome:
* Glycine cleavage system (M00621)
* Pyruvate oxidation, pyruvate => acetyl-CoA (M00307)
* Lipoic acid biosynthesis, plants and bacteria, octanoyl-ACP => dihydrolipoyl-E2/H (M00881)
